# Folate biosynthesis - Corynebacterium yudongzhengii
KEGG pathway cyz00790
Organism: Corynebacterium yudongzhengii (Prokaryotes > Bacteria > Actinomycetota > Corynebacterium)
Genes are placed on KEGG's reference pathway by orthology. The organism may not use every step.
Only part of this genome's gene assignments is listed here.
Class: Metabolism > Metabolism of cofactors and vitamins

## Tetrahydrofolate biosynthesis, GTP => THF (module M00126, partly present)
Step 1: GTP => Formamidopyrimidine nucleoside triphosphate. GTP + H2O <=> Formamidopyrimidine nucleoside triphosphate (R00428, EC 3.5.4.16). Catalysed by GTP cyclohydrolase IA: folE (C3B44_10125).
Step 2: Formamidopyrimidine nucleoside triphosphate => 2,5-Diaminopyrimidine nucleoside triphosphate. Formamidopyrimidine nucleoside triphosphate + H2O <=> 2,5-Diaminopyrimidine nucleoside triphosphate + Formate (R05046, EC 3.5.4.16). Catalysed by GTP cyclohydrolase IA: folE.
Step 3: 2,5-Diaminopyrimidine nucleoside triphosphate <=> 2,5-Diamino-6-(5'-triphosphoryl-3',4'-trihydroxy-2'-oxopentyl)-amino-4-oxopyrimidine (R05048, EC 3.5.4.16). Catalysed by GTP cyclohydrolase IA: folE.
Step 4: 2,5-Diamino-6-(5'-triphosphoryl-3',4'-trihydroxy-2'-oxopentyl)-amino-4-oxopyrimidine => 7,8-Dihydroneopterin 3'-triphosphate. 7,8-Dihydroneopterin 3'-triphosphate + H2O <=> 2,5-Diamino-6-(5'-triphosphoryl-3',4'-trihydroxy-2'-oxopentyl)-amino-4-oxopyrimidine (R04639, EC 3.5.4.16). Catalysed by GTP cyclohydrolase IA: folE.
Step 5: 7,8-Dihydroneopterin 3'-triphosphate => Dihydroneopterin phosphate. Reaction R04638.
Step 6: Dihydroneopterin phosphate => 7,8-Dihydroneopterin. Reaction R04621.
* Alternative to steps 5-6: 7,8-Dihydroneopterin 3'-triphosphate => 7,8-Dihydroneopterin. 7,8-Dihydroneopterin 3'-triphosphate + 3 H2O <=> 7,8-Dihydroneopterin + 3 Orthophosphate (R04620, EC 3.1.3.1). Catalysed by alkaline phosphatase D: C3B44_03210.
Step 7: 7,8-Dihydroneopterin => 6-(Hydroxymethyl)-7,8-dihydropterin. 7,8-Dihydroneopterin <=> Glycolaldehyde + 6-(Hydroxymethyl)-7,8-dihydropterin (R03504, EC 4.1.2.25). Catalysed by 7,8-dihydroneopterin aldolase/epimerase/oxygenase: folB (C3B44_10115).
Step 8: 6-(Hydroxymethyl)-7,8-dihydropterin => 6-Hydroxymethyl-7,8-dihydropterin diphosphate. ATP + 6-(Hydroxymethyl)-7,8-dihydropterin <=> AMP + 6-Hydroxymethyl-7,8-dihydropterin diphosphate (R03503, EC 2.7.6.3). Catalysed by 2-amino-4-hydroxy-6-hydroxymethyldihydropteridine diphosphokinase: folK (C3B44_10110).
Step 9: From the product of step 7: 6-(Hydroxymethyl)-7,8-dihydropterin => Dihydropteroate. 6-(Hydroxymethyl)-7,8-dihydropterin + 4-Aminobenzoate <=> Dihydropteroate + H2O (R03066, EC 2.5.1.15). Catalysed by dihydropteroate synthase: folP (C3B44_10120).
Step 10: From the product of step 8: 6-Hydroxymethyl-7,8-dihydropterin diphosphate => Dihydropteroate. 6-Hydroxymethyl-7,8-dihydropterin diphosphate + 4-Aminobenzoate <=> Diphosphate + Dihydropteroate (R03067, EC 2.5.1.15). Catalysed by dihydropteroate synthase: folP.
Step 11: Dihydropteroate => Dihydrofolate. Reaction R02237.
Step 12: Dihydrofolate <=> Tetrahydrofolate. Reaction R00936 or R00939.

## Further reactions
* GTP => (8S)-3',8-Cyclo-7,8-dihydroguanosine 5'-triphosphate. GTP + S-Adenosyl-L-methionine + Reduced acceptor <=> (8S)-3',8-Cyclo-7,8-dihydroguanosine 5'-triphosphate + 5'-Deoxyadenosine + L-Methionine + Acceptor (R09394, EC 4.1.99.22). Catalysed by GTP 3',8-cyclase: C3B44_06865.
* (8S)-3',8-Cyclo-7,8-dihydroguanosine 5'-triphosphate => Precursor Z. (8S)-3',8-Cyclo-7,8-dihydroguanosine 5'-triphosphate + H2O <=> Precursor Z + Diphosphate (R11372, EC 4.6.1.17). Catalysed by cyclic pyranopterin monophosphate synthase: moaC (C3B44_06875).
* 7,8-Dihydroneopterin => 7,8-Dihydroxanthopterin. 7,8-Dihydroneopterin + Oxygen <=> 7,8-Dihydroxanthopterin + Formate + Glycolaldehyde (R11037, EC 1.13.11.81). Catalysed by 7,8-dihydroneopterin aldolase/epimerase/oxygenase: folB.
* 7,8-Dihydroneopterin <=> 7,8-Dihydromonapterin (R11073, EC 5.1.99.8). Catalysed by 7,8-dihydroneopterin aldolase/epimerase/oxygenase: folB.
* Chorismate => 4-Amino-4-deoxychorismate. Chorismate + L-Glutamine <=> 4-Amino-4-deoxychorismate + L-Glutamate (R01716, EC 2.6.1.85). Catalysed by para-aminobenzoate synthetase: pabB (C3B44_06000).
